MapMan bin: Vesicle trafficking > endocytic trafficking > endocytic recycling > regulatory protein (EHD)
Species: Populus trichocarpa
Database: MapMan bin assignment (PLAZA 5.0)
Identifier: 22.4.4.1
Parent bin: Vesicle trafficking > endocytic trafficking > endocytic recycling

Genes assigned to this bin (2):
- LOC7478702 (EH domain-containing protein 1)
- LOC7485415 (EH domain-containing protein 1)
